Receptor: SELE
Organism: Equus caballus
Protein name: E-selectin

Ligands in cell-cell communication lists:
ANPEP: listed by ConnectomeDB2025; inferred from the human pair; PMID 29777742
BSG: listed by ConnectomeDB2025; inferred from the human pair; PMID 19443639
CD34: listed by ConnectomeDB2025; inferred from the human pair; PMID 29296932
CD44 (CD44 antigen): listed by ConnectomeDB2025; inferred from the human pair; PMID 11402070, 29777742
GLG1: listed by ConnectomeDB2025; inferred from the human pair; PMID 11404363
LOC106782427: listed by ConnectomeDB2025; inferred from the human pair; PMID 21207944
PODXL: listed by ConnectomeDB2025; inferred from the human pair; PMID 22814396
PODXL2: listed by ConnectomeDB2025; inferred from the human pair; PMID 18606703
SELPLG: listed by ConnectomeDB2025; inferred from the human pair; PMID 11402070, 22996336, 8621728, 9128259
SERPING1: listed by ConnectomeDB2025; inferred from the human pair; PMID 14568956